Potri.001G155300 targets
Populus trichocarpa, PlantRegMap

Method: promoter scan with the factor's binding motif, no further support

Genes with the motif in their promoter (378):
Potri.001G001800, Potri.001G002400, Potri.001G013400, Potri.001G014800, Potri.001G025700, Potri.001G025800, Potri.001G037800, Potri.001G051800, Potri.001G060300, Potri.001G070000, Potri.001G073200, Potri.001G075500, Potri.001G076300, Potri.001G088700, Potri.001G109800, Potri.001G114400, Potri.001G132000, Potri.001G163200, Potri.001G165500, Potri.001G204900, Potri.001G205400, Potri.001G206400, Potri.001G220800, Potri.001G222800, Potri.001G223200,
Potri.001G223600, Potri.001G223700, Potri.001G223800, Potri.001G224000, Potri.001G309300, Potri.001G324500, Potri.001G346100, Potri.001G364300, Potri.001G370200, Potri.001G382000, Potri.001G382400, Potri.001G387300, Potri.001G400800, Potri.001G415400, Potri.001G425800, Potri.001G429200, Potri.001G430000, Potri.001G431500, Potri.001G431600, Potri.001G432400, Potri.001G433800, Potri.001G439500, Potri.001G459700, Potri.001G464400, Potri.002G004900,
Potri.002G006000, Potri.002G006100, Potri.002G008600, Potri.002G017300, Potri.002G025900, Potri.002G031400, Potri.002G032100, Potri.002G035400, Potri.002G058900, Potri.002G081400, Potri.002G086200, Potri.002G087400, Potri.002G118100, Potri.002G128600, Potri.002G130900, Potri.002G134400, Potri.002G138300, Potri.002G148400, Potri.002G149900, Potri.002G168900, Potri.002G196700, Potri.002G219600, Potri.002G234400, Potri.002G260300, Potri.003G025100,
Potri.003G026700, Potri.003G055300, Potri.003G057500, Potri.003G089100, Potri.003G089900, Potri.003G099500, Potri.003G126100, Potri.003G155100, Potri.003G158100, Potri.003G182300, Potri.003G208900, Potri.003G214800, Potri.003G214900, Potri.003G221800, Potri.004G000400, Potri.004G022400, Potri.004G040600, Potri.004G072200, Potri.004G072900, Potri.004G103500, Potri.004G108300, Potri.004G116800, Potri.004G126100, Potri.004G149600, Potri.004G158300,
Potri.004G173800, Potri.004G177100, Potri.004G190400, Potri.004G198800, Potri.004G200200, Potri.004G207800, Potri.004G208100, Potri.004G215700, Potri.005G010200, Potri.005G037500, Potri.005G062300, Potri.005G067900, Potri.005G078000, Potri.005G080500, Potri.005G081400, Potri.005G098700, Potri.005G114200, Potri.005G125600, Potri.005G130700, Potri.005G133800, Potri.005G156600, Potri.005G159400, Potri.005G161000, Potri.005G178700, Potri.005G184700,
Potri.005G227100, Potri.005G229200, Potri.005G252900, Potri.005G258400, Potri.006G007100, Potri.006G009600, Potri.006G010700, Potri.006G046300, Potri.006G065200, Potri.006G077800, Potri.006G080100, Potri.006G088000, Potri.006G153200, Potri.006G168000, Potri.006G185300, Potri.006G199600, Potri.006G200600, Potri.006G205600, Potri.006G206400, Potri.006G219800, Potri.006G231200, Potri.006G233800, Potri.006G239900, Potri.006G245000, Potri.006G254900,
Potri.006G255800, Potri.006G264300, Potri.006G270300, Potri.006G271800, Potri.006G272100, Potri.007G027400, Potri.007G035000, Potri.007G050600, Potri.007G062500, Potri.007G094400, Potri.007G127300, Potri.008G032900, Potri.008G083500, Potri.008G106300, Potri.008G142200, Potri.008G142700, Potri.008G165400, Potri.008G176000, Potri.008G197200, Potri.008G206000, Potri.009G001800, Potri.009G006400, Potri.009G018200, Potri.009G020200, Potri.009G021600,
Potri.009G028900, Potri.009G050000, Potri.009G062500, Potri.009G065000, Potri.009G094900, Potri.009G098600, Potri.009G099000, Potri.009G106900, Potri.009G111200, Potri.009G155200, Potri.010G002900, Potri.010G019900, Potri.010G021500, Potri.010G021800, Potri.010G022800, Potri.010G029600, Potri.010G037000, Potri.010G041200, Potri.010G050300, Potri.010G070200, Potri.010G078800, Potri.010G082100, Potri.010G092400, Potri.010G098900, Potri.010G115000,
Potri.010G123200, Potri.010G131100, Potri.010G139200, Potri.010G142600, Potri.010G146400, Potri.010G169500, Potri.010G191300, Potri.010G193500, Potri.010G213600, Potri.011G002100, Potri.011G004100, Potri.011G011300, Potri.011G026100, Potri.011G034500, Potri.011G045000, Potri.011G046900, Potri.011G075900, Potri.011G079500, Potri.011G095000, Potri.011G095600, Potri.011G097800, Potri.011G118200, Potri.011G122100, Potri.011G141500, Potri.011G163200,
Potri.012G008500, Potri.012G013300, Potri.012G014700, Potri.012G029800, Potri.012G038300, Potri.012G044000, Potri.012G075600, Potri.012G078900, Potri.012G079400, Potri.012G083000, Potri.012G088900, Potri.012G104700, Potri.012G108700, Potri.012G123700, Potri.013G005300, Potri.013G021300, Potri.013G028400, Potri.013G037100, Potri.013G042800, Potri.013G053800, Potri.013G053900, Potri.013G070400, Potri.013G071900, Potri.013G072000, Potri.013G085800,
Potri.013G085900, Potri.013G095200, Potri.013G106700, Potri.013G119000, Potri.013G120800, Potri.013G120900, Potri.013G122200, Potri.013G126700, Potri.013G152500, Potri.014G001400, Potri.014G007200, Potri.014G013400, Potri.014G019100, Potri.014G023300, Potri.014G038600, Potri.014G060000, Potri.014G066200, Potri.014G069100, Potri.014G077300, Potri.014G091500, Potri.014G092800, Potri.014G099100, Potri.014G099900, Potri.014G103200, Potri.014G110600,
Potri.014G110700, Potri.014G150500, Potri.014G155700, Potri.014G188100, Potri.014G188200, Potri.014G192500, Potri.015G000100, Potri.015G002000, Potri.015G002200, Potri.015G009100, Potri.015G026100, Potri.015G030400, Potri.015G050000, Potri.015G091700, Potri.015G101800, Potri.015G106600, Potri.015G109100, Potri.015G140100, Potri.015G140400, Potri.016G004400, Potri.016G006600, Potri.016G010700, Potri.016G032400, Potri.016G034300, Potri.016G036300,
Potri.016G101500, Potri.016G105600, Potri.016G113700, Potri.016G130400, Potri.016G137700, Potri.016G139200, Potri.017G016600, Potri.017G023700, Potri.017G023800, Potri.017G058200, Potri.017G063200, Potri.017G089500, Potri.017G102100, Potri.017G124900, Potri.017G128100, Potri.017G136400, Potri.017G137300, Potri.017G139800, Potri.017G153100, Potri.018G007100, Potri.018G008300, Potri.018G008400, Potri.018G016800, Potri.018G024300, Potri.018G028800,
Potri.018G034800, Potri.018G048100, Potri.018G065500, Potri.018G085600, Potri.018G108000, Potri.018G110900, Potri.018G111000, Potri.018G114800, Potri.018G115800, Potri.018G119900, Potri.018G131400, Potri.018G134400, Potri.018G139600, Potri.018G147300, Potri.018G151800, Potri.018G152100, Potri.019G000800, Potri.019G015100, Potri.019G031900, Potri.019G033000, Potri.019G054800, Potri.019G069400, Potri.019G077600, Potri.019G077800, Potri.019G078100,
Potri.019G089000, Potri.019G098400, Potri.019G116900, Potri.019G117100, Potri.019G126400, Potri.019G130500, Potri.019G130600, Potri.T000100, Potri.T001200, Potri.T004500, Potri.T007300, Potri.T010600, Potri.T011200, Potri.T016900, Potri.T032600, Potri.T036900, Potri.T039400, Potri.T050800, Potri.T066000, Potri.T070000, Potri.T083000, Potri.T123700, Potri.T129200, Potri.T131800, Potri.T154000,
Potri.T162200, Potri.T162400, Potri.T178900
